# Purine metabolism - Bombus pyrosoma
KEGG pathway bpyo00230
Organism: Bombus pyrosoma (Eukaryotes > Animals > Insects > Hymenoptera)
Derived from the reference map by orthology, which does not show that the pathway is active here.
Class: Metabolism > Nucleotide metabolism

De novo purine biosynthesis, PRPP + glutamine => IMP (module M00048, complete in this genome)
1. 5-Phospho-alpha-D-ribose 1-diphosphate + L-Glutamine => 5-Phosphoribosylamine. 5-Phosphoribosylamine + Diphosphate + L-Glutamate <=> L-Glutamine + 5-Phospho-alpha-D-ribose 1-diphosphate + H2O (R01072, EC 2.4.2.14). Catalysed by amidophosphoribosyltransferase: 122565778.
2. 5-Phosphoribosylamine => 5'-Phosphoribosylglycinamide. ATP + 5-Phosphoribosylamine + Glycine <=> ADP + Orthophosphate + 5'-Phosphoribosylglycinamide (R04144, EC 6.3.4.13). Catalysed by phosphoribosylamine--glycine ligase / phosphoribosylglycinamide formyltransferase / phosphoribosylformylglycinamidine cyclo-ligase: Gart (122565974).
3. 5'-Phosphoribosylglycinamide => 5'-Phosphoribosyl-N-formylglycinamide. 10-Formyltetrahydrofolate + 5'-Phosphoribosylglycinamide <=> Tetrahydrofolate + 5'-Phosphoribosyl-N-formylglycinamide (R04325, EC 2.1.2.2). Catalysed by phosphoribosylamine--glycine ligase / phosphoribosylglycinamide formyltransferase / phosphoribosylformylglycinamidine cyclo-ligase: Gart.
4. 5'-Phosphoribosyl-N-formylglycinamide => 2-(Formamido)-N1-(5'-phosphoribosyl)acetamidine. ATP + 5'-Phosphoribosyl-N-formylglycinamide + L-Glutamine + H2O <=> ADP + Orthophosphate + 2-(Formamido)-N1-(5'-phosphoribosyl)acetamidine + L-Glutamate (R04463, EC 6.3.5.3). Catalysed by phosphoribosylformylglycinamidine synthase: Pfas (122573695).
5. 2-(Formamido)-N1-(5'-phosphoribosyl)acetamidine => Aminoimidazole ribotide. ATP + 2-(Formamido)-N1-(5'-phosphoribosyl)acetamidine <=> ADP + Orthophosphate + Aminoimidazole ribotide (R04208, EC 6.3.3.1). Catalysed by phosphoribosylamine--glycine ligase / phosphoribosylglycinamide formyltransferase / phosphoribosylformylglycinamidine cyclo-ligase: Gart.
6. Aminoimidazole ribotide => 5-Carboxyamino-1-(5-phospho-D-ribosyl)imidazole. Reaction R07404. No gene is listed for this step.
7. 5-Carboxyamino-1-(5-phospho-D-ribosyl)imidazole <=> 1-(5-Phospho-D-ribosyl)-5-amino-4-imidazolecarboxylate. Reaction R07405. No gene is listed for this step.
* Alternative to steps 6-7: Aminoimidazole ribotide <=> 1-(5-Phospho-D-ribosyl)-5-amino-4-imidazolecarboxylate. 1-(5-Phospho-D-ribosyl)-5-amino-4-imidazolecarboxylate <=> Aminoimidazole ribotide + CO2 (R04209, EC 4.1.1.21). Catalysed by phosphoribosylaminoimidazole carboxylase / phosphoribosylaminoimidazole-succinocarboxamide synthase: Paics (122565783).
8. 1-(5-Phospho-D-ribosyl)-5-amino-4-imidazolecarboxylate <=> 1-(5'-Phosphoribosyl)-5-amino-4-(N-succinocarboxamide)-imidazole. ATP + 1-(5-Phospho-D-ribosyl)-5-amino-4-imidazolecarboxylate + L-Aspartate <=> ADP + Orthophosphate + 1-(5'-Phosphoribosyl)-5-amino-4-(N-succinocarboxamide)-imidazole (R04591, EC 6.3.2.6). Catalysed by phosphoribosylaminoimidazole carboxylase / phosphoribosylaminoimidazole-succinocarboxamide synthase: Paics.
9. 1-(5'-Phosphoribosyl)-5-amino-4-(N-succinocarboxamide)-imidazole <=> 1-(5'-Phosphoribosyl)-5-amino-4-imidazolecarboxamide. 1-(5'-Phosphoribosyl)-5-amino-4-(N-succinocarboxamide)-imidazole <=> Fumarate + 1-(5'-Phosphoribosyl)-5-amino-4-imidazolecarboxamide (R04559, EC 4.3.2.2). Catalysed by adenylosuccinate lyase: Adsl (122574671).
10. 1-(5'-Phosphoribosyl)-5-amino-4-imidazolecarboxamide => 1-(5'-Phosphoribosyl)-5-formamido-4-imidazolecarboxamide. 10-Formyltetrahydrofolate + 1-(5'-Phosphoribosyl)-5-amino-4-imidazolecarboxamide <=> Tetrahydrofolate + 1-(5'-Phosphoribosyl)-5-formamido-4-imidazolecarboxamide (R04560, EC 2.1.2.3). Catalysed by phosphoribosylaminoimidazolecarboxamide formyltransferase / IMP cyclohydrolase: 122570643.
11. 1-(5'-Phosphoribosyl)-5-formamido-4-imidazolecarboxamide <=> IMP. IMP + H2O <=> 1-(5'-Phosphoribosyl)-5-formamido-4-imidazolecarboxamide (R01127, EC 3.5.4.10). Catalysed by phosphoribosylaminoimidazolecarboxamide formyltransferase / IMP cyclohydrolase: 122570643.

Adenine ribonucleotide degradation, AMP => Urate (module M00958, complete in this genome)
1. AMP => IMP. AMP + H2O <=> IMP + Ammonia (R00181, EC 3.5.4.6). Catalysed by AMP deaminase: AMPdeam (122577020).
2. IMP => Inosine. IMP + H2O <=> Inosine + Orthophosphate (R01126, EC 3.1.3.5). Catalysed by 5'-nucleotidase: Nt5b (122575627); 5'-nucleotidase: 122574608.
3. From the substrate of step 1: AMP => Adenosine. AMP + H2O <=> Adenosine + Orthophosphate (R00183, EC 3.1.3.5). Catalysed by 5'-nucleotidase: Nt5b; 5'-nucleotidase: 122574608.
4. Adenosine => Inosine. Adenosine + H2O <=> Inosine + Ammonia (R01560, EC 3.5.4.4). Catalysed by adenosine deaminase CECR1: 122574233.
5. Inosine <=> Hypoxanthine. Inosine + Orthophosphate <=> Hypoxanthine + alpha-D-Ribose 1-phosphate (R01863, EC 2.4.2.1). Catalysed by purine-nucleoside phosphorylase: 122571302.
6. Hypoxanthine => Xanthine. Hypoxanthine + NAD+ + H2O <=> Xanthine + NADH + H+ (R01768, EC 1.17.1.4). Catalysed by xanthine dehydrogenase/oxidase: ry (122571097), 122576656. Alternatively: Hypoxanthine + Oxygen + H2O <=> Xanthine + Hydrogen peroxide (R01769, EC 1.17.3.2). Catalysed by xanthine dehydrogenase/oxidase: ry, 122576656.
7. Xanthine => Urate. Xanthine + NAD+ + H2O <=> Urate + NADH + H+ (R02103, EC 1.17.1.4). Catalysed by xanthine dehydrogenase/oxidase: ry, 122576656. Alternatively: Xanthine + H2O + Oxygen <=> Urate + Hydrogen peroxide (R02107, EC 1.17.3.2). Catalysed by xanthine dehydrogenase/oxidase: ry, 122576656.

Adenine ribonucleotide biosynthesis, IMP => ADP,ATP (module M00049, complete in this genome)
1. IMP => N6-(1,2-Dicarboxyethyl)-AMP. GTP + IMP + L-Aspartate <=> GDP + Orthophosphate + N6-(1,2-Dicarboxyethyl)-AMP (R01135, EC 6.3.4.4). Catalysed by adenylosuccinate synthase: Adss (122575125).
2. N6-(1,2-Dicarboxyethyl)-AMP => AMP. N6-(1,2-Dicarboxyethyl)-AMP <=> Fumarate + AMP (R01083, EC 4.3.2.2). Catalysed by adenylosuccinate lyase: Adsl.
3. AMP <=> ADP. ATP + AMP <=> 2 ADP (R00127, EC 2.7.4.3). Catalysed by adenylate kinase: 122568294, Ak1 (122569681), Ak2 (122570885), 122577936; adenylate kinase: Ak6 (122571365). Alternatively: Nucleoside triphosphate + AMP <=> NDP + ADP (R00333, EC 2.7.4.10). Catalysed by nucleoside-triphosphate--adenylate kinase: Ak3 (122573096).
4. ADP <=> ATP. ATP + NDP <=> ADP + Nucleoside triphosphate (R00331, EC 2.7.4.6). Catalysed by nucleoside-diphosphate kinase: 122565663, awd (122569546), nmdyn-D7 (122572154).

Guanine ribonucleotide biosynthesis, IMP => GDP,GTP (module M00050, complete in this genome)
1. IMP => Xanthosine 5'-phosphate. IMP + NAD+ + H2O <=> Xanthosine 5'-phosphate + NADH + H+ (R01130, EC 1.1.1.205). Catalysed by IMP dehydrogenase: ras (122567902), 122573153.
2. Xanthosine 5'-phosphate => GMP. ATP + Xanthosine 5'-phosphate + Ammonia <=> AMP + Diphosphate + GMP (R01230, EC 6.3.5.2). Catalysed by GMP synthase (glutamine-hydrolysing): bur (122574100). Alternatively: ATP + Xanthosine 5'-phosphate + L-Glutamine + H2O <=> AMP + Diphosphate + GMP + L-Glutamate (R01231, EC 6.3.5.2). Catalysed by GMP synthase (glutamine-hydrolysing): bur.
3. GMP <=> GDP. ATP + GMP <=> ADP + GDP (R00332, EC 2.7.4.8). Catalysed by guanylate kinase: 122567857.
4. GDP <=> GTP. ATP + GDP <=> ADP + GTP (R00330, EC 2.7.4.6). Catalysed by nucleoside-diphosphate kinase: 122565663, awd, nmdyn-D7.

Deoxyribonucleotide biosynthesis, ADP/GDP/CDP/UDP => dATP/dGTP/dCTP/dUTP (module M00053, complete in this genome)
1. ADP => dADP. dADP + Thioredoxin disulfide + H2O <=> Thioredoxin + ADP (R02017, EC 1.17.4.1). Catalysed by ribonucleoside-diphosphate reductase subunit M1: RnrL (122568218); ribonucleoside-diphosphate reductase subunit M2: RnrS (122575791).
2. dADP <=> dATP. ATP + dADP <=> ADP + dATP (R01137, EC 2.7.4.6). Catalysed by nucleoside-diphosphate kinase: 122565663, awd, nmdyn-D7.
3. New starting compound: GDP => dGDP. dGDP + Thioredoxin disulfide + H2O <=> GDP + Thioredoxin (R02019, EC 1.17.4.1). Catalysed by ribonucleoside-diphosphate reductase subunit M1: RnrL; ribonucleoside-diphosphate reductase subunit M2: RnrS.
4. dGDP <=> dGTP. ATP + dGDP <=> ADP + dGTP (R01857, EC 2.7.4.6). Catalysed by nucleoside-diphosphate kinase: 122565663, awd, nmdyn-D7.
5. New starting compound: CDP => dCDP. dCDP + Thioredoxin disulfide + H2O <=> Thioredoxin + CDP (R02024, EC 1.17.4.1). Catalysed by ribonucleoside-diphosphate reductase subunit M1: RnrL; ribonucleoside-diphosphate reductase subunit M2: RnrS.
6. dCDP => dCTP. ATP + dCDP <=> ADP + dCTP (R02326, EC 2.7.4.6). Catalysed by nucleoside-diphosphate kinase: 122565663, awd, nmdyn-D7.
7. New starting compound: UDP => dUDP. dUDP + Thioredoxin disulfide + H2O <=> Thioredoxin + UDP (R02018, EC 1.17.4.1). Catalysed by ribonucleoside-diphosphate reductase subunit M1: RnrL; ribonucleoside-diphosphate reductase subunit M2: RnrS.
8. dUDP => dUTP. ATP + dUDP <=> ADP + dUTP (R02331, EC 2.7.4.6). Catalysed by nucleoside-diphosphate kinase: 122565663, awd, nmdyn-D7.

Guanine ribonucleotide degradation, GMP => Urate (module M00959, partly present)
1. GMP => Guanosine. GMP + H2O <=> Guanosine + Orthophosphate (R01227, EC 3.1.3.5). Catalysed by 5'-nucleotidase: Nt5b; 5'-nucleotidase: 122574608.
2. Guanosine <=> Guanine. Guanosine + Orthophosphate <=> Guanine + alpha-D-Ribose 1-phosphate (R02147, EC 2.4.2.1). Catalysed by purine-nucleoside phosphorylase: 122571302.
3. Guanine => Xanthine. Reaction R01676. No gene is listed for this step.
4. Xanthine => Urate. Reaction R02103 (ry, 122576656), as in step 7 of module M00958. Alternatively: Reaction R02107 (ry, 122576656), as in step 7 of module M00958.

Further reactions
* D-Ribose 5-phosphate => 5-Phospho-alpha-D-ribose 1-diphosphate. ATP + D-Ribose 5-phosphate <=> AMP + 5-Phospho-alpha-D-ribose 1-diphosphate (R01049, EC 2.7.6.1). Catalysed by ribose-phosphate pyrophosphokinase: Prps (122569336).
* 1-(5'-Phosphoribosyl)-5-amino-4-imidazolecarboxamide <=> 5-Amino-4-imidazolecarboxyamide. 1-(5'-Phosphoribosyl)-5-amino-4-imidazolecarboxamide + Diphosphate <=> 5-Amino-4-imidazolecarboxyamide + 5-Phospho-alpha-D-ribose 1-diphosphate (R04378, EC 2.4.2.7). Catalysed by adenine phosphoribosyltransferase: Aprt (122574539).
* Adenine <=> Deoxyadenosine. Deoxyadenosine + Orthophosphate <=> Adenine + 2-Deoxy-D-ribose 1-phosphate (R02557, EC 2.4.2.1). Catalysed by purine-nucleoside phosphorylase: 122571302.
* Deoxyadenosine => dAMP. ATP + Deoxyadenosine <=> ADP + dAMP (R02089, EC 2.7.1.145). Catalysed by deoxynucleoside kinase: dnk (122567739).
* dAMP <=> dADP. ATP + dAMP <=> ADP + dADP (R01547, EC 2.7.4.3). Catalysed by adenylate kinase: 122568294, Ak1, Ak2, 122577936; adenylate kinase: Ak6.
* dAMP <=> Deoxyadenosine. dAMP + H2O <=> Deoxyadenosine + Orthophosphate (R02088, EC 3.1.3.5, 3.1.3.89). Catalysed by 5'-nucleotidase: Nt5b; 5'-deoxynucleotidase: 122571174; 5'-nucleotidase: 122574608.
* Deoxyadenosine => Deoxyinosine. Deoxyadenosine + H2O <=> Deoxyinosine + Ammonia (R02556, EC 3.5.4.4). Catalysed by adenosine deaminase CECR1: 122574233.
* Deoxyinosine <=> Hypoxanthine. Deoxyinosine + Orthophosphate <=> Hypoxanthine + 2-Deoxy-D-ribose 1-phosphate (R02748, EC 2.4.2.1). Catalysed by purine-nucleoside phosphorylase: 122571302.
* Adenine => 8-Hydroxyadenine. Adenine + NAD+ + H2O <=> 8-Hydroxyadenine + NADH + H+ (R12987, EC 1.17.1.4). Catalysed by xanthine dehydrogenase/oxidase: ry, 122576656.
* 8-Hydroxyadenine => 2,8-Dihydroxyadenine. 8-Hydroxyadenine + NAD+ + H2O <=> 2,8-Dihydroxyadenine + NADH + H+ (R12988, EC 1.17.1.4). Catalysed by xanthine dehydrogenase/oxidase: ry, 122576656.
* 8-Hydroxyadenine => 2,8-Dihydroxyadenine. 8-Hydroxyadenine + H2O + Oxygen <=> 2,8-Dihydroxyadenine + Hydrogen peroxide (R12990, EC 1.17.3.2). Catalysed by xanthine dehydrogenase/oxidase: ry, 122576656.
* Adenine => 8-Hydroxyadenine. Adenine + H2O + Oxygen <=> 8-Hydroxyadenine + Hydrogen peroxide (R12989, EC 1.17.3.2). Catalysed by xanthine dehydrogenase/oxidase: ry, 122576656.
* AMP <=> Adenine. AMP + Diphosphate <=> Adenine + 5-Phospho-alpha-D-ribose 1-diphosphate (R00190, EC 2.4.2.7). Catalysed by adenine phosphoribosyltransferase: Aprt.
* Adenosine <=> AMP. ATP + Adenosine <=> ADP + AMP (R00185, EC 2.7.1.20). Catalysed by adenosine kinase: 122568722, Adk2 (122575166).
* Adenosine <=> Adenine. Adenosine + Orthophosphate <=> Adenine + alpha-D-Ribose 1-phosphate (R01561, EC 2.4.2.1). Catalysed by purine-nucleoside phosphorylase: 122571302.
* Xanthosine 5'-phosphate => Xanthosine. Xanthosine 5'-phosphate + H2O <=> Xanthosine + Orthophosphate (R02719, EC 3.1.3.5). Catalysed by 5'-nucleotidase: Nt5b; 5'-nucleotidase: 122574608.
* Xanthosine <=> Xanthine. Xanthosine + Orthophosphate <=> Xanthine + alpha-D-Ribose 1-phosphate (R02297, EC 2.4.2.1). Catalysed by purine-nucleoside phosphorylase: 122571302.
* P1,P4-Bis(5'-adenosyl)tetraphosphate => ATP. P1,P4-Bis(5'-adenosyl)tetraphosphate + H2O <=> ATP + AMP (R00184, EC 3.6.1.17). Catalysed by bis(5'-nucleosidyl)-tetraphosphatase: Apf (122567814).
* ATP => ADP. ATP + H2O <=> ADP + Orthophosphate (R00086, EC 3.6.1.15). Catalysed by nucleoside-triphosphatase: 122576989.
* ATP => 3',5'-Cyclic AMP. ATP <=> 3',5'-Cyclic AMP + Diphosphate (R00089, EC 4.6.1.1). Catalysed by adenylate cyclase: ACXD (122569803); adenylate cyclase 2: Adcy2 (122570472); adenylate cyclase 3: Ac3 (122572716); adenylate cyclase 5: 122576494; adenylate cyclase 8: Adcy8 (122571917); adenylate cyclase 9: Ac13E (122572676); adenylate cyclase 10: 122570907.
* 3',5'-Cyclic AMP => AMP. 3',5'-Cyclic AMP + H2O <=> AMP (R00191, EC 3.1.4.17, 3.1.4.53). Catalysed by cAMP-specific phosphodiesterase 4: dnc (122576262); dual 3',5'-cyclic-AMP and -GMP phosphodiesterase 11: 122571844; calcium/calmodulin-dependent 3',5'-cyclic nucleotide phosphodiesterase: 122568552; cGMP-dependent 3',5'-cyclic phosphodiesterase: 122568393; high affinity cAMP-specific and IBMX-insensitive 3',5'-cyclic phosphodiesterase 8: Pde8 (122572172).
* GMP => IMP. IMP + Ammonia + NADP+ <=> GMP + NADPH + H+ (R01134, EC 1.7.1.7). Catalysed by GMP reductase: 122568214.
* GDP => GMP. GDP + H2O <=> GMP + Orthophosphate (R00328, EC 3.6.1.6). Catalysed by ectonucleoside triphosphate diphosphohydrolase 5/6: NTPase (122576794); soluble calcium-activated nucleotidase 1: 122573263.
* dGTP => dGMP. dGTP + H2O <=> dGMP + Diphosphate (R01855, EC 3.6.1.-). Catalysed by XTP/dITP diphosphohydrolase: 122574272.
* dGMP <=> Deoxyguanosine. dGMP + H2O <=> Deoxyguanosine + Orthophosphate (R01968, EC 3.1.3.5, 3.1.3.89). Catalysed by 5'-nucleotidase: Nt5b; 5'-deoxynucleotidase: 122571174; 5'-nucleotidase: 122574608.
* Deoxyguanosine <=> dGMP. ATP + Deoxyguanosine <=> ADP + dGMP (R01967, EC 2.7.1.145). Catalysed by deoxynucleoside kinase: dnk.
* dGMP <=> dGDP. ATP + dGMP <=> ADP + dGDP (R02090, EC 2.7.4.8). Catalysed by guanylate kinase: 122567857.
* N6-Succino-2-amino-2'-deoxyadenylate => dZMP. N6-Succino-2-amino-2'-deoxyadenylate <=> dZMP + Fumarate (R12851, EC 4.3.2.2). Catalysed by adenylosuccinate lyase: Adsl.
* dZMP => dZDP. dZMP + ATP <=> dZDP + ADP (R12852, EC 2.7.4.8). Catalysed by guanylate kinase: 122567857.
* dZDP => dZTP. dZDP + ATP <=> dZTP + ADP (R12853, EC 2.7.4.6). Catalysed by nucleoside-diphosphate kinase: 122565663, awd, nmdyn-D7.
* Deoxyguanosine <=> Guanine. Deoxyguanosine + Orthophosphate <=> Guanine + 2-Deoxy-D-ribose 1-phosphate (R01969, EC 2.4.2.1). Catalysed by purine-nucleoside phosphorylase: 122571302.
* Guanosine 3'-diphosphate 5'-triphosphate <=> Guanosine 3',5'-bis(diphosphate). Guanosine 3'-diphosphate 5'-triphosphate + H2O <=> Guanosine 3',5'-bis(diphosphate) + Orthophosphate (R03409, EC 3.6.1.11). Catalysed by exopolyphosphatase: pn (122569490).
* GTP => 3',5'-Cyclic GMP. GTP <=> 3',5'-Cyclic GMP + Diphosphate (R00434, EC 4.6.1.1, 4.6.1.2). Catalysed by adenylate cyclase: ACXD; guanylate cyclase, other: 122565692, Gyc88E (122566215), 122571211; adenylate cyclase 2: Adcy2; adenylate cyclase 3: Ac3; adenylate cyclase 5: 122576494; adenylate cyclase 8: Adcy8; adenylate cyclase 9: Ac13E; adenylate cyclase 10: 122570907; guanylate cyclase soluble subunit alpha: Gycalpha99B (122568584); guanylate cyclase soluble subunit beta: Gycbeta100B (122568791); guanylate cyclase 2F: 122571619; atrial natriuretic peptide receptor 1: 122570380, 122575443.
* 3',5'-Cyclic GMP => GMP. 3',5'-Cyclic GMP + H2O <=> GMP (R01234, EC 3.1.4.17, 3.1.4.35). Catalysed by dual 3',5'-cyclic-AMP and -GMP phosphodiesterase 11: 122571844; calcium/calmodulin-dependent 3',5'-cyclic nucleotide phosphodiesterase: 122568552; retinal rod rhodopsin-sensitive cGMP 3',5'-cyclic phosphodiesterase subunit delta: PrBP (122574801); high affinity cGMP-specific 3',5'-cyclic phosphodiesterase 9: Pde9 (122573623); cGMP-specific 3',5'-cyclic phosphodiesterase, invertebrate: Pde6 (122576115); cGMP-dependent 3',5'-cyclic phosphodiesterase: 122568393.
* GTP => P1,P4-Bis(5'-guanosyl) tetraphosphate. P1,P4-Bis(5'-guanosyl) tetraphosphate + H2O <=> GTP + GMP (R01232, EC 3.6.1.17). Catalysed by bis(5'-nucleosidyl)-tetraphosphatase: Apf.
* IDP <=> ITP. ATP + IDP <=> ADP + ITP (R00722, EC 2.7.4.6). Catalysed by nucleoside-diphosphate kinase: 122565663, awd, nmdyn-D7.
* ITP => IMP. ITP + H2O <=> IMP + Diphosphate (R00720, EC 3.6.1.66). Catalysed by XTP/dITP diphosphohydrolase: 122574272.
* IDP => IMP. IDP + H2O <=> IMP + Orthophosphate (R00961, EC 3.6.1.6). Catalysed by ectonucleoside triphosphate diphosphohydrolase 5/6: NTPase; soluble calcium-activated nucleotidase 1: 122573263.
* ADP-ribose => D-Ribose 5-phosphate. ADP-ribose + H2O <=> AMP + D-Ribose 5-phosphate (R01054, EC 3.6.1.13). Catalysed by ADP-ribose diphosphatase: 122574185.
* alpha-D-Ribose 1-phosphate <=> D-Ribose 5-phosphate (R01057, EC 5.4.2.2, 5.4.2.7). Catalysed by phosphoglucomutase: Pgm1 (122575976); phosphoglucomutase / phosphopentomutase: Pgm2a (122565694).
* P1,P4-Bis(5'-xanthosyl) tetraphosphate => XTP. P1,P4-Bis(5'-xanthosyl) tetraphosphate + H2O <=> XTP + Xanthosine 5'-phosphate (R02805, EC 3.6.1.17). Catalysed by bis(5'-nucleosidyl)-tetraphosphatase: Apf.
* XTP => Xanthosine 5'-phosphate. XTP + H2O <=> Xanthosine 5'-phosphate + Diphosphate (R02720, EC 3.6.1.66). Catalysed by XTP/dITP diphosphohydrolase: 122574272.
* dIDP <=> dITP. ATP + dIDP <=> ADP + dITP (R03530, EC 2.7.4.6). Catalysed by nucleoside-diphosphate kinase: 122565663, awd, nmdyn-D7.
* dITP => 2'-Deoxyinosine 5'-phosphate. dITP + H2O <=> 2'-Deoxyinosine 5'-phosphate + Diphosphate (R03531, EC 3.6.1.66). Catalysed by XTP/dITP diphosphohydrolase: 122574272.
* Sulfate => Adenylyl sulfate. ATP + Sulfate <=> Diphosphate + Adenylyl sulfate (R00529, EC 2.7.7.4). Catalysed by 3'-phosphoadenosine 5'-phosphosulfate synthase: Papss (122571754), 122576278.
* Adenylyl sulfate => 3'-Phosphoadenylyl sulfate. ATP + Adenylyl sulfate <=> ADP + 3'-Phosphoadenylyl sulfate (R00509, EC 2.7.1.25). Catalysed by 3'-phosphoadenosine 5'-phosphosulfate synthase: Papss, 122576278.

Modules complete in this genome
* De novo purine biosynthesis, PRPP + glutamine => IMP (M00048)
* Adenine ribonucleotide biosynthesis, IMP => ADP,ATP (M00049)
* Guanine ribonucleotide biosynthesis, IMP => GDP,GTP (M00050)
* Deoxyribonucleotide biosynthesis, ADP/GDP/CDP/UDP => dATP/dGTP/dCTP/dUTP (M00053)
* PRPP biosynthesis, ribose-5P => PRPP (M00005)
* Adenine ribonucleotide degradation, AMP => Urate (M00958)
